Organism: Ostreococcus lucimarinus
Source: MapMan bin assignment (Mercator4 X4, Ensembl Plants 39)

Genes assigned to this bin (1):
- OSTLU_51664 (predicted protein)

MapMan bin: Lipid metabolism > fatty acid synthesis > fatty acid desaturation and elongation > delta-7/delta-9 fatty acid desaturase
Identifier: 5.1.9.1
Parent bin: Lipid metabolism > fatty acid synthesis > fatty acid desaturation and elongation
